Organism: Segetibacter aerophilus. Proteins placed by automatic annotation (unreviewed entries).

Member: tRNA-guanosine(34) preQ1 transglycosylase (EC 2.4.2.29). Genes: tgt (SAE01_38940, A0A512BHE3)
  7-aminomethyl-7-carbaguanine + guanosine(34) in tRNA = 7-aminomethyl-7-carbaguanosine(34) in tRNA + guanine [RHEA:24104]
Member: S-adenosylmethionine:tRNA ribosyltransferase-isomerase (EC 2.4.99.17). Genes: queA_1 (SAE01_15280, A0A512BAP3), queA_3 (SAE01_41690, A0A512BI90)
  7-aminomethyl-7-carbaguanosine(34) in tRNA + S-adenosyl-L-methionine = epoxyqueuosine(34) in tRNA + adenine + L-methionine + 2 H(+) [RHEA:32155]
Member: epoxyqueuosine reductase (EC 1.17.99.6). Genes: queG (SAE01_46930, A0A512BK52)
  epoxyqueuosine(34) in tRNA + AH2 = queuosine(34) in tRNA + A + H2O [RHEA:32159]

Pathway: tRNA-queuosine biosynthesis (trna modification) in Segetibacter aerophilus.
